Pathway: FoxO signaling pathway - Anguilla rostrata (American eel)
KEGG pathway arot04068
Organism: Anguilla rostrata (American eel) (Eukaryotes > Animals > Fishes > other Teleostei)
Projected from a reference pathway through KEGG orthologs, so not all of it need apply to this organism.
Class: Environmental Information Processing > Signal transduction

Interactions and regulation (reference wiring, genes placed by orthology)
- tgfb5 group (tgfb5, tgfb2, tgfb3, 135256902 [TGFB2], 135257088 [TGFB3]) activates tgfbr2l group (tgfbr2l, tgfbr2b, 135260662 [TGFBR1], 135261420 [TGFBR2]).
- tgfbr2l group activates smad3b.
- ADP activates stk11/135251298 [STK11].
- stk11/135251298 [STK11] activates prkaa1 group (prkaa1, prkaa2, prkab2, prkab1b, prkag2a, 135233517 [PRKAA], 135239474 [PRKAB]) and foxo1a group (foxo1a, foxo3a, foxo3b, foxo4, 135263520 [FOXO1], 135262937 [FOXO4], 135259020 [FOXO6]) by phosphorylation.
- prkaa1 group activates foxo1a group by phosphorylation.
- AMP activates stk11/135251298 [STK11].
- smad4b group (smad4b, smad10a, smad10b, 135239586 [SMAD4]) activates smad3b.
- mapk10 group (mapk10, mapk8a, mapk8b, mapk9, 135263627 [JNK]) activates foxo1a group by phosphorylation.
- 135237422 [STK4] activates foxo1a group by phosphorylation.
- nlk2/nlk1/135262776 [NLK] inhibits foxo1a group by phosphorylation.
- igf1/135246104 [IGF1] activates igf1ra/135254961 [IGF1R].
- igf1ra/135254961 [IGF1R] activates irs1/irs2b/135258250 [IRS1].
- irs1/irs2b/135258250 [IRS1] activates pik3cb group (pik3cb, pik3cd, pik3r1, pik3r2, pik3r3b, zgc:158659, 135252166 [PIK3CA_B_D], 135256812 [PIK3CA_B_D], 135233538 [PIK3R1_2_3], 135258139 [PIK3R1_2_3]).
- pik3cb group activates Phosphatidylinositol-3,4,5-trisphosphate.
- Phosphatidylinositol-3,4,5-trisphosphate activates pdpk1b/135242851 [PDPK1].
- pdpk1b/135242851 [PDPK1] activates chuk/ikbkb, 135257110 [AKT] and sgk2b group (sgk2b, sgk1, sgk2a, sgk3, si:ch211-195b13.1, 135260810 [SGK3]) by phosphorylation.
- sgk2b group inhibits foxo1a group by phosphorylation.
- 135257110 [AKT] activates chuk/ikbkb by phosphorylation.
- 135257110 [AKT] inhibits foxo1a group by phosphorylation.
- chuk/ikbkb inhibits foxo1a group by phosphorylation.
- chuk/ikbkb inhibits ptenb/135245003 [PTEN].
- ptenb/135245003 [PTEN] inhibits Phosphatidylinositol-3,4,5-trisphosphate by dephosphorylation.
- 135243027 [INS] activates insrb/135258087 [INSR].
- insrb/135258087 [INSR] activates irs1/irs2b/135258250 [IRS1].
- setd7 inhibits foxo1a group by methylation.
- L-Glutamate activates grm1b/grm1a.
- grm1b/grm1a binds homer2 and 135234678 [AGAP2].
- homer2 indirectly activates pik3cb group.
- 135234678 [AGAP2] indirectly activates pik3cb group.
- 135262170 [IL6] indirectly activates stat3/135243788 [STAT3].
- stat3/135243788 [STAT3] activates foxo1a group.
- il10/135233971 [IL10] indirectly activates stat3/135243788 [STAT3].
- csnk1e/135243096 [CSNK1E] activates foxo1a group by phosphorylation.
- mapk13 group (mapk13, mapk12a, mapk11, zgc:171775, 135234858 [P38], 135238158 [P38]) activates foxo1a group by phosphorylation.
- cdk2/135251815 [CDK2] inhibits foxo1a group by phosphorylation.
- prmt1/135247997 [PRMT1] activates foxo1a group by methylation.
- usp7/135248261 [USP7] inhibits foxo1a group.
- foxo1a group induces expression of ccnb1/ccnb2/ccnb3, ccnd2a/135255294 [CCND1]/135245879 [CCND2], ccng2, cdkn2, cdkn2d, cdkn1a/cdkn1d, rbl2, plk1 group (plk1, plk2b, plk3, plk4, 135238833 [PLK2]), gadd45aa group (gadd45aa, 135233434 [GADD45], 135239754 [GADD45], 135239838 [GADD45], 135252817 [GADD45]), faslg, bcl2l11/135242893 [BCL2L11], tnfsf10/135256697 [TNFSF10], bcl6aa/135256504 [BCL6], bnip3/zgc:73226/135244513 [BNIP3], atg12, gabarapl2 group (gabarapl2, zgc:92606, 135251399 [GABARAP], 135255148 [GABARAP], 135263513 [GABARAP]), cat, sod2/135254238 [SOD2], atm, pck1/pck2, g6pc1a.2 group (g6pc1a.2, g6pc3, 135247809 [G6PC], 135247810 [G6PC]), il7r, klf2a/135258101 [KLF2], s1pr1/s1pr4/135257814 [S1PR1], rag1/rag2 and fbxo25/fbxo32.
- egfra/135252421 [EGFR] activates 135243201 [GRB2].
- 135243201 [GRB2] activates sos2/135245017 [SOS].
- sos2/135245017 [SOS] activates nras/zgc:55558/135246137 [KRAS].
- nras/zgc:55558/135246137 [KRAS] activates braf group (braf, raf1b, araf, 135258771 [BRAF]).
- braf group activates map2k1/map2k2b/map2k2a by phosphorylation.
- map2k1/map2k2b/map2k2a activates mapk1/mapk3/135249216 [ERK] by phosphorylation.
- mapk1/mapk3/135249216 [ERK] inhibits foxo1a group by phosphorylation.

Genes
- pik3cb (135237013): phosphatidylinositol-4,5-bisphosphate 3-kinase catalytic subunit alpha/beta/delta [K00922; EC 2.7.1.153]
- pik3cd (135237305): phosphatidylinositol-4,5-bisphosphate 3-kinase catalytic subunit alpha/beta/delta [K00922; EC 2.7.1.153]
- zgc:158659 (135251534): phosphatidylinositol-4,5-bisphosphate 3-kinase catalytic subunit alpha/beta/delta [K00922; EC 2.7.1.153]
- 135252166: phosphatidylinositol-4,5-bisphosphate 3-kinase catalytic subunit alpha/beta/delta [K00922; EC 2.7.1.153]
- 135256812: phosphatidylinositol-4,5-bisphosphate 3-kinase catalytic subunit alpha/beta/delta [K00922; EC 2.7.1.153]
- g6pc1a.2 (135247808): glucose-6-phosphatase [K01084; EC 3.1.3.9]
- 135247809: glucose-6-phosphatase [K01084; EC 3.1.3.9]
- 135247810: glucose-6-phosphatase [K01084; EC 3.1.3.9]
- g6pc3 (135247832): glucose-6-phosphatase [K01084; EC 3.1.3.9]
- 135245003: phosphatidylinositol-3,4,5-trisphosphate 3-phosphatase and dual-specificity protein phosphatase PTEN [K01110; EC 3.1.3.16, 3.1.3.48, 3.1.3.67]
- ptenb (135246364): phosphatidylinositol-3,4,5-trisphosphate 3-phosphatase and dual-specificity protein phosphatase PTEN [K01110; EC 3.1.3.16, 3.1.3.48, 3.1.3.67]
- pck1 (135237932): phosphoenolpyruvate carboxykinase (GTP) [K01596; EC 4.1.1.32]
- pck2 (135260998): phosphoenolpyruvate carboxykinase (GTP) [K01596; EC 4.1.1.32]
- cdk2 (135237856): cyclin-dependent kinase 2 [K02206; EC 2.7.11.22]
- 135251815: cyclin-dependent kinase 2 [K02206; EC 2.7.11.22]
- 135233538: phosphoinositide-3-kinase regulatory subunit alpha/beta/delta [K02649]
- pik3r1 (135240152): phosphoinositide-3-kinase regulatory subunit alpha/beta/delta [K02649]
- pik3r2 (135252864): phosphoinositide-3-kinase regulatory subunit alpha/beta/delta [K02649]
- pik3r3b (135253833): phosphoinositide-3-kinase regulatory subunit alpha/beta/delta [K02649]
- 135258139: phosphoinositide-3-kinase regulatory subunit alpha/beta/delta [K02649]
- 135245017: son of sevenless [K03099]
- sos2 (135247428): son of sevenless [K03099]
- cat (135242755): catalase [K03781; EC 1.11.1.6]
- skp2 (135238927): F-box and leucine-rich repeat protein 1 (S-phase kinase-associated protein 2) [K03875]
- s1pr1 (135253672): sphingosine 1-phosphate receptor 1 [K04288]
- 135257814: sphingosine 1-phosphate receptor 1 [K04288]
- s1pr4 (135252981): sphingosine 1-phosphate receptor 4 [K04293]
- 135252421: epidermal growth factor receptor [K04361; EC 2.7.10.1]
- egfra (135261047): epidermal growth factor receptor [K04361; EC 2.7.10.1]
- 135243201: growth factor receptor-bound protein 2 [K04364]
- braf (135245845): B-Raf proto-oncogene serine/threonine-protein kinase [K04365; EC 2.7.11.1]
- 135258771: B-Raf proto-oncogene serine/threonine-protein kinase [K04365; EC 2.7.11.1]
- raf1b (135238146): RAF proto-oncogene serine/threonine-protein kinase [K04366; EC 2.7.11.1]
- map2k1 (135242288): mitogen-activated protein kinase kinase 1 [K04368; EC 2.7.12.2]
- map2k2b (135251272): mitogen-activated protein kinase kinase 2 [K04369; EC 2.7.12.2]
- map2k2a (135252337): mitogen-activated protein kinase kinase 2 [K04369; EC 2.7.12.2]
- mapk1 (135233693): mitogen-activated protein kinase 1/3 [K04371; EC 2.7.11.24]
- mapk3 (135244003): mitogen-activated protein kinase 1/3 [K04371; EC 2.7.11.24]
- 135249216: mitogen-activated protein kinase 1/3 [K04371; EC 2.7.11.24]
- tgfbr2l (135240807): TGF-beta receptor type-2 [K04388; EC 2.7.11.30]
- tgfbr2b (135259404): TGF-beta receptor type-2 [K04388; EC 2.7.11.30]
- 135261420: TGF-beta receptor type-2 [K04388; EC 2.7.11.30]
- faslg (135253805): tumor necrosis factor ligand superfamily member 6 [K04389]
- 135233434: growth arrest and DNA damage-inducible protein GADD45 gamma-like [K04402]
- 135239754: growth arrest and DNA damage-inducible protein GADD45 gamma-like [K04402]
- 135239838: growth arrest and DNA damage-inducible protein GADD45 gamma-like isoform X1 [K04402]
- 135252817: growth arrest and DNA damage-inducible protein GADD45 beta-like [K04402]
- gadd45aa (135258357): growth arrest and DNA-damage-inducible, alpha, a [K04402]
- 135237422: serine/threonine kinase 4 [K04411]
- mapk10 (135240011): mitogen-activated protein kinase 8/9/10 (c-Jun N-terminal kinase) [K04440; EC 2.7.11.24]
- mapk8a (135245359): mitogen-activated protein kinase 8/9/10 (c-Jun N-terminal kinase) [K04440; EC 2.7.11.24]
- mapk8b (135247410): mitogen-activated protein kinase 8/9/10 (c-Jun N-terminal kinase) [K04440; EC 2.7.11.24]
- mapk9 (135249826): mitogen-activated protein kinase 8/9/10 (c-Jun N-terminal kinase) [K04440; EC 2.7.11.24]
- 135263627: mitogen-activated protein kinase 8/9/10 (c-Jun N-terminal kinase) [K04440; EC 2.7.11.24]
- zgc:171775 (135234462): p38 MAP kinase [K04441; EC 2.7.11.24]
- 135234858: p38 MAP kinase [K04441; EC 2.7.11.24]
- mapk13 (135235296): p38 MAP kinase [K04441; EC 2.7.11.24]
- 135238158: p38 MAP kinase [K04441; EC 2.7.11.24]
- mapk12a (135245624): p38 MAP kinase [K04441; EC 2.7.11.24]
- mapk11 (135245625): p38 MAP kinase [K04441; EC 2.7.11.24]
- 135257110: RAC-alpha serine/threonine-protein kinase-like [K04456; EC 2.7.11.1]
- chuk (135243270): inhibitor of nuclear factor kappa-B kinase subunit alpha [K04467; EC 2.7.11.10]
- nlk2 (135237011): nemo like kinase [K04468; EC 2.7.11.24]
- nlk1 (135243005): nemo like kinase [K04468; EC 2.7.11.24]
- 135262776: nemo like kinase [K04468; EC 2.7.11.24]
- ep300b (135243793): E1A/CREB-binding protein [K04498; EC 2.3.1.48]
- crebbpb (135243934): E1A/CREB-binding protein [K04498; EC 2.3.1.48]
- ep300a (135248836): E1A/CREB-binding protein [K04498; EC 2.3.1.48]
- 135249256: E1A/CREB-binding protein [K04498; EC 2.3.1.48]
- smad4b (135233589): mothers against decapentaplegic homolog 4 [K04501]
- 135239586: mothers against decapentaplegic homolog 4 [K04501]
- smad10a (135260402): mothers against decapentaplegic homolog 4 [K04501]
- smad10b (135264315): mothers against decapentaplegic homolog 4 [K04501]
- 135255294: G1/S-specific cyclin-D1 [K04503]
- 135243027: insulin [K04526]
- insrb (135252988): insulin receptor [K04527; EC 2.7.10.1]
- 135258087: insulin receptor [K04527; EC 2.7.10.1]
- 135254238: superoxide dismutase, Fe-Mn family [K04564; EC 1.15.1.1]
- sod2 (135258057): superoxide dismutase, Fe-Mn family [K04564; EC 1.15.1.1]
- grm1b (135254505): metabotropic glutamate receptor 1 [K04603]
- grm1a (135257601): metabotropic glutamate receptor 1 [K04603]
- 135260662: TGF-beta receptor type-1 isoform X1 [K04674; EC 2.7.11.30]
- cdkn2 (135254727): cyclin-dependent kinase inhibitor 2B [K04685]
- 135243788: signal transducer and activator of transcription 3 [K04692]
- stat3 (135247873): signal transducer and activator of transcription 3 [K04692]
- tnfsf10 (135253398): tumor necrosis factor ligand superfamily member 10 [K04721]
- 135256697: tumor necrosis factor ligand superfamily member 10 [K04721]
- atm (135236755): serine-protein kinase ATM [K04728; EC 2.7.11.1]
- il7r (135239160): interleukin 7 receptor [K05072]
- igf1ra (135241874): insulin-like growth factor 1 receptor [K05087; EC 2.7.10.1]
- 135254961: insulin-like growth factor 1 receptor [K05087; EC 2.7.10.1]
- 135262170: interleukin 6 [K05405]
- 135233971: interleukin 10 [K05443]
- il10 (135238279): interleukin 10 [K05443]
- 135246104: insulin-like growth factor 1 [K05459]
- igf1 (135259185): insulin-like growth factor 1 [K05459]
- ccnb1 (135238940): G2/mitotic-specific cyclin-B1 [K05868]
- 135242851: 3-phosphoinositide dependent protein kinase-1 [K06276; EC 2.7.11.1]
- pdpk1b (135248125): 3-phosphoinositide dependent protein kinase-1 [K06276; EC 2.7.11.1]
- cdkn2d (135243787): cyclin-dependent kinase inhibitor 2D [K06623]
- cdkn1a (135237847): cyclin-dependent kinase inhibitor 1A [K06625]
- cdkn1d (135259235): cyclin-dependent kinase inhibitor 1A [K06625]
- plk1 (135248241): polo-like kinase 1 [K06631; EC 2.7.11.21]
- mdm2 (135245493): E3 ubiquitin-protein ligase Mdm2 [K06643; EC 2.3.2.27]
- irs2b (135250347): insulin receptor substrate 2 [K07187]
- 135251400: MFS transporter, SP family, solute carrier family 2 (facilitated glucose transporter), member 4 [K07191]
- 135233517: 5'-AMP-activated protein kinase, catalytic alpha subunit [K07198; EC 2.7.11.31]
- prkaa1 (135239936): 5'-AMP-activated protein kinase, catalytic alpha subunit [K07198; EC 2.7.11.31]
- prkaa2 (135253781): 5'-AMP-activated protein kinase, catalytic alpha subunit [K07198; EC 2.7.11.31]
- 135239474: 5'-AMP-activated protein kinase, regulatory beta subunit [K07199]
- prkab2 (135256617): 5'-AMP-activated protein kinase, regulatory beta subunit [K07199]
- prkab1b (135264987): 5'-AMP-activated protein kinase, regulatory beta subunit [K07199]
- prkag2a (135253370): 5'-AMP-activated protein kinase subunit gamma-2a isoform X1 [K07200]
- foxo1a (135235849): forkhead box protein O1 [K07201]
- 135263520: forkhead box protein O1 [K07201]
- ikbkb (135264630): inhibitor of nuclear factor kappa-B kinase subunit beta [K07209; EC 2.7.11.10]
- 135251298: serine/threonine-protein kinase 11 [K07298; EC 2.7.11.1]
- stk11 (135252315): serine/threonine-protein kinase 11 [K07298; EC 2.7.11.1]
- zgc:55558 (135243146): GTPase KRas [K07827]
- 135246137: GTPase KRas [K07827]
- nras (135235302): GTPase NRas [K07828]
- atg12 (135240907): ubiquitin-like protein ATG12 [K08336]
- zgc:92606 (135240989): GABA(A) receptor-associated protein [K08341]
- gabarapl2 (135242244): GABA(A) receptor-associated protein [K08341]
- 135251399: GABA(A) receptor-associated protein [K08341]
- 135255148: GABA(A) receptor-associated protein [K08341]
- 135263513: GABA(A) receptor-associated protein [K08341]
- araf (135234757): A-Raf proto-oncogene serine/threonine-protein kinase [K08845; EC 2.7.11.1]
- plk2b (135233453): polo-like kinase 2 [K08861; EC 2.7.11.21]
- 135238833: polo-like kinase 2 [K08861; EC 2.7.11.21]
- plk3 (135258289): polo-like kinase 3 [K08862; EC 2.7.11.21]
- plk4 (135254494): polo-like kinase 4 [K08863; EC 2.7.11.21]
- 135243096: casein kinase 1, epsilon [K08960; EC 2.7.11.1]
- csnk1e (135248860): casein kinase 1, epsilon [K08960; EC 2.7.11.1]
- foxg1c (135236014): forkhead box protein G [K09385]
- 135244888: forkhead box protein G [K09385]
- 135245653: forkhead box protein G [K09385]
- foxg1a (135255192): forkhead box protein G [K09385]
- foxo3a (135254659): forkhead box protein O3 [K09408]
- foxo3b (135257580): forkhead box protein O3 [K09408]
- ccng2 (135238857): cyclin G2 [K10146]
- 135245879: G1/S-specific cyclin-D2 [K10151]
- ccnd2a (135259049): G1/S-specific cyclin-D2 [K10151]
- fbxo25 (135256924): F-box protein 25/32 [K10305]
- fbxo32 (135257519): F-box protein 25/32 [K10305]
- rag1 (135242358): V(D)J recombination-activating protein 1 [K10628; EC 2.3.2.27]
- rag2 (135242088): recombination-activating protein 2 [K10988]
- sirt1 (135244591): NAD-dependent protein deacetylase sirtuin 1 [K11411; EC 2.3.1.286]
- setd7 (135259685): [histone H3]-lysine4 N-methyltransferase [K11431; EC 2.1.1.364]
- prmt1 (135242844): type I protein arginine methyltransferase [K11434; EC 2.1.1.319]
- 135247997: type I protein arginine methyltransferase [K11434; EC 2.1.1.319]
- usp7 (135244063): ubiquitin carboxyl-terminal hydrolase 7 [K11838; EC 3.4.19.12]
- 135248261: ubiquitin carboxyl-terminal hydrolase 7 [K11838; EC 3.4.19.12]
- foxo4 (135250217): forkhead box protein O4 [K12358]
- 135262937: forkhead box protein O4 [K12358]
- sgk2b (135250350): serum/glucocorticoid-regulated kinase 1 [K13302; EC 2.7.11.1]
- sgk1 (135257647): serum/glucocorticoid-regulated kinase 1 [K13302; EC 2.7.11.1]
- si:ch211-195b13.1 (135261997): serum/glucocorticoid-regulated kinase 1 [K13302; EC 2.7.11.1]
- sgk2a (135237831): serum/glucocorticoid-regulated kinase 2 [K13303; EC 2.7.11.1]
- sgk3 (135253573): serum/glucocorticoid-regulated kinase 3 [K13304; EC 2.7.11.1]
- 135260810: serum/glucocorticoid-regulated kinase 3 [K13304; EC 2.7.11.1]
- tgfb5 (135250180): transforming growth factor beta-2 [K13376]
- 135256902: transforming growth factor beta-2 [K13376]
- tgfb2 (135258485): transforming growth factor beta-2 [K13376]
- tgfb3 (135251036): transforming growth factor beta-3 [K13377]
- 135257088: transforming growth factor beta-3 [K13377]
- homer2 (135255414): homer protein homolog 2 isoform X1 [K15010]
- zgc:73226 (135239455): BCL2/adenovirus E1B 19 kDa protein-interacting protein 3 [K15464]
- 135244513: BCL2/adenovirus E1B 19 kDa protein-interacting protein 3 [K15464]
- bnip3 (135247386): BCL2/adenovirus E1B 19 kDa protein-interacting protein 3 [K15464]
- bcl6aa (135252550): B-cell lymphoma 6 protein [K15618]
- 135256504: B-cell lymphoma 6 protein [K15618]
- irs1 (135235668): insulin receptor substrate 1 [K16172]
- 135258250: insulin receptor substrate 1 [K16172]
- rbl2 (135241699): retinoblastoma-like protein 2 [K16332]
- 135242893: Bcl-2-like protein 11 [K16341]
- bcl2l11 (135244558): Bcl-2-like protein 11 [K16341]
- klf2a (135252957): krueppel-like factor 2 [K17845]
- 135258101: krueppel-like factor 2 [K17845]
- 135259020: forkhead box protein O6 [K17847]
- 135234678: arf-GAP with GTPase, ANK repeat and PH domain-containing protein 2-like isoform X1 [K17848]
- ccnb2 (135255336): G2/mitotic-specific cyclin-B2 [K21770]
- ccnb3 (135262978): G2/mitotic-specific cyclin-B3 [K21771]
- smad3b (135241670): mothers against decapentaplegic homolog 3 [K23605]
